Taurine and hypotaurine metabolism - Acidovorax radicis
KEGG pathway arad00430
Organism: Acidovorax radicis (Prokaryotes > Bacteria > Betaproteobacteria > Acidovorax)
Derived from the reference map by orthology, which does not show that the pathway is active here.
Class: Metabolism > Metabolism of other amino acids

Phosphate acetyltransferase-acetate kinase pathway, acetyl-CoA => acetate (module M00579, complete in this genome):
1) Acetyl-CoA <=> Acetyl phosphate. Acetyl-CoA + Orthophosphate <=> CoA + Acetyl phosphate (R00230, EC 2.3.1.8). Catalysed by phosphate acetyltransferase: KI609_20835.
2) Acetyl phosphate <=> Acetate. ATP + Acetate <=> ADP + Acetyl phosphate (R00315, EC 2.7.2.1). Catalysed by acetate kinase: KI609_20840.

Further reactions:
- Taurine => 5-L-Glutamyl-taurine. (5-L-Glutamyl)-peptide + Taurine <=> Peptide + 5-L-Glutamyl-taurine (R01687, EC 2.3.2.2). Catalysed by gamma-glutamyltranspeptidase / glutathione hydrolase: KI609_20230, KI609_20670.

Modules complete in this genome:
- Phosphate acetyltransferase-acetate kinase pathway, acetyl-CoA => acetate (M00579)
